Ligand: Pag.A06G000956.1.v3.1
Organism: Populus alba x Populus glandulosa

Receptors in cell-cell communication lists:
- Pag.A10G000517.1.v3.1: listed by PlantPhoneDB; from orthologs
- Pag.A10G000517.2.v3.1: listed by PlantPhoneDB; from orthologs
- Pag.A14G000694.1.v3.1: listed by PlantPhoneDB; from orthologs
- Pag.A14G000698.1.v3.1: listed by PlantPhoneDB; from orthologs
- Pag.A14G000698.2.v3.1: listed by PlantPhoneDB; from orthologs
- Pag.A14G000698.3.v3.1: listed by PlantPhoneDB; from orthologs
- Pag.A14G001726.1.v3.1: listed by PlantPhoneDB; from orthologs
- Pag.A14G001746.1.v3.1: listed by PlantPhoneDB; from orthologs
- Pag.A18G001520.1.v3.1: listed by PlantPhoneDB; from orthologs
- Pag.B10G000287.1.v3.1: listed by PlantPhoneDB; from orthologs
- Pag.B10G000287.2.v3.1: listed by PlantPhoneDB; from orthologs
- Pag.B14G000647.1.v3.1: listed by PlantPhoneDB; from orthologs
- Pag.B14G000647.2.v3.1: listed by PlantPhoneDB; from orthologs
- Pag.B14G000647.3.v3.1: listed by PlantPhoneDB; from orthologs
- Pag.B14G000647.4.v3.1: listed by PlantPhoneDB; from orthologs
- Pag.B14G001653.1.v3.1: listed by PlantPhoneDB; from orthologs